Pathway: Lysine degradation - Actinotignum timonense
KEGG pathway atim00310
Organism: Actinotignum timonense (Prokaryotes > Bacteria > Actinomycetota > Actinotignum)
Genes are placed on KEGG's reference pathway by orthology. The organism may not use every step.
Class: Metabolism > Amino acid metabolism

[Reactions]
* 5-Oxopentanoate <=> Glutarate. 5-Oxopentanoate + NAD+ + H2O <=> Glutarate + NADH + H+ (R02401, EC 1.2.1.20). Catalysed by succinate-semialdehyde dehydrogenase / glutarate-semialdehyde dehydrogenase: CYJ17_0000010, CYJ17_0008330, CYJ17_0008745.
* Acetoacetyl-CoA => Acetyl-CoA. 2 Acetyl-CoA <=> CoA + Acetoacetyl-CoA (R00238, EC 2.3.1.9). Catalysed by acetyl-CoA C-acetyltransferase: CYJ17_0004815.
* Enzyme N6-(dihydrolipoyl)lysine => Enzyme N6-(lipoyl)lysine. Enzyme N6-(dihydrolipoyl)lysine + NAD+ <=> Enzyme N6-(lipoyl)lysine + NADH + H+ (R07618, EC 1.8.1.4). Catalysed by dihydrolipoyl dehydrogenase: lpdA (CYJ17_0007715).
